Acarbose and validamycin biosynthesis - Caldicellulosiruptor changbaiensis
KEGG pathway ccha00525
Organism: Caldicellulosiruptor changbaiensis (Prokaryotes > Bacteria > other Bacillota > Caldicellulosiruptor)
Projected from a reference pathway through KEGG orthologs, so not all of it need apply to this organism.
Class: Metabolism > Biosynthesis of other secondary metabolites

Reactions
D-Glucose 1-phosphate => dTDP-glucose. dTTP + D-Glucose 1-phosphate <=> Diphosphate + dTDP-glucose (R02328, EC 2.7.7.24). Catalysed by glucose-1-phosphate thymidylyltransferase: rfbA (ELD05_13570).
dTDP-glucose => dTDP-4-oxo-6-deoxy-D-glucose. dTDP-glucose <=> dTDP-4-oxo-6-deoxy-D-glucose + H2O (R06513, EC 4.2.1.46). Catalysed by dTDP-glucose 4,6-dehydratase: rfbB (ELD05_13555).
